Pantothenate and CoA biosynthesis - Protaetiibacter intestinalis
KEGG pathway lyd00770
Organism: Protaetiibacter intestinalis (Prokaryotes > Bacteria > Actinomycetota > Protaetiibacter)
Projected from a reference pathway through KEGG orthologs, so not all of it need apply to this organism.
Class: Metabolism > Metabolism of cofactors and vitamins

## Coenzyme A biosynthesis, pantothenate => CoA (module M00120, complete in this genome)
1. Pantothenate => D-4'-Phosphopantothenate. ATP + Pantothenate <=> ADP + D-4'-Phosphopantothenate (R03018, EC 2.7.1.33). Catalysed by type I pantothenate kinase: D7I47_04130.
2. D-4'-Phosphopantothenate => (R)-4'-Phosphopantothenoyl-L-cysteine. CTP + D-4'-Phosphopantothenate + L-Cysteine <=> CMP + Diphosphate + (R)-4'-Phosphopantothenoyl-L-cysteine (R04231, EC 6.3.2.5). Catalysed by phosphopantothenoylcysteine decarboxylase / phosphopantothenate---cysteine ligase: coaBC (D7I47_13085).
3. (R)-4'-Phosphopantothenoyl-L-cysteine => Pantetheine 4'-phosphate. (R)-4'-Phosphopantothenoyl-L-cysteine <=> Pantetheine 4'-phosphate + CO2 (R03269, EC 4.1.1.36). Catalysed by phosphopantothenoylcysteine decarboxylase / phosphopantothenate---cysteine ligase: coaBC.
4. Pantetheine 4'-phosphate <=> Dephospho-CoA. ATP + Pantetheine 4'-phosphate <=> Diphosphate + Dephospho-CoA (R03035, EC 2.7.7.3). Catalysed by pantetheine-phosphate adenylyltransferase: D7I47_09885.
5. Dephospho-CoA => CoA. ATP + Dephospho-CoA <=> ADP + CoA (R00130, EC 2.7.1.24). Catalysed by dephospho-CoA kinase: D7I47_12925.

## Pantothenate biosynthesis, valine/L-aspartate => pantothenate (module M00119, partly present)
1. L-Valine <=> 3-Methyl-2-oxobutanoic acid. L-Valine + 2-Oxoglutarate <=> 3-Methyl-2-oxobutanoic acid + L-Glutamate (R01214, EC 2.6.1.42). Catalysed by branched-chain amino acid aminotransferase: D7I47_01900.
2. 3-Methyl-2-oxobutanoic acid => 2-Dehydropantoate. 5,10-Methylenetetrahydrofolate + 3-Methyl-2-oxobutanoic acid + H2O <=> Tetrahydrofolate + 2-Dehydropantoate (R01226, EC 2.1.2.11). Catalysed by 3-methyl-2-oxobutanoate hydroxymethyltransferase: panB (D7I47_12435).
3. 2-Dehydropantoate <=> (R)-Pantoate. (R)-Pantoate + NADP+ <=> 2-Dehydropantoate + NADPH + H+ (R02472, EC 1.1.1.169). Catalysed by 2-dehydropantoate 2-reductase: D7I47_11775.
4. New starting compound: L-Aspartate => beta-Alanine. Reaction R00489. No gene is listed for this step.
5. (R)-Pantoate + beta-Alanine => Pantothenate. ATP + (R)-Pantoate + beta-Alanine <=> AMP + Diphosphate + Pantothenate (R02473, EC 6.3.2.1). Catalysed by pantoate--beta-alanine ligase: D7I47_04920.

## Further reactions
* 3-Aminopropanal => beta-Alanine. 3-Aminopropanal + NAD+ + H2O <=> beta-Alanine + NADH + H+ (R00904, EC 1.2.1.3). Catalysed by aldehyde dehydrogenase (NAD+): D7I47_10730, D7I47_11830.
* CoA + Apo-[acyl-carrier protein] => Acyl-carrier protein + Adenosine 3',5'-bisphosphate. CoA + Apo-[acyl-carrier protein] <=> Adenosine 3',5'-bisphosphate + Acyl-carrier protein (R01625, EC 2.7.8.7). Catalysed by holo-[acyl-carrier protein] synthase: D7I47_04120.
* Pyruvate => (S)-2-Acetolactate. (S)-2-Acetolactate + CO2 <=> 2 Pyruvate (R00226, EC 2.2.1.6). Catalysed by acetolactate synthase I/II/III large subunit: D7I47_01945; acetolactate synthase I/III small subunit: ilvN (D7I47_01940).
* (S)-2-Acetolactate => (R)-2,3-Dihydroxy-3-methylbutanoate. (R)-2,3-Dihydroxy-3-methylbutanoate + NADP+ <=> (S)-2-Acetolactate + NADPH + H+ (R04439, EC 1.1.1.86). Catalysed by ketol-acid reductoisomerase: ilvC (D7I47_01935).
* (R)-2,3-Dihydroxy-3-methylbutanoate => 3-Methyl-2-oxobutanoic acid. (R)-2,3-Dihydroxy-3-methylbutanoate <=> 3-Methyl-2-oxobutanoic acid + H2O (R04441, EC 4.2.1.9). Catalysed by dihydroxy-acid dehydratase: ilvD (D7I47_01950).
* 5,6-Dihydrouracil => 3-Ureidopropionate. 5,6-Dihydrouracil + H2O <=> 3-Ureidopropionate (R02269, EC 3.5.2.2). Catalysed by dihydropyrimidinase: hydA (D7I47_10005).
* 3-Ureidopropionate => beta-Alanine. 3-Ureidopropionate + H2O <=> beta-Alanine + CO2 + Ammonia (R00905, EC 3.5.1.6). Catalysed by beta-ureidopropionase: D7I47_10000.
* Pantetheine => Pantetheine 4'-phosphate. ATP + Pantetheine <=> ADP + Pantetheine 4'-phosphate (R02971, EC 2.7.1.33). Catalysed by type I pantothenate kinase: D7I47_04130.
* N-((R)-Pantothenoyl)-L-cysteine => (R)-4'-Phosphopantothenoyl-L-cysteine. ATP + N-((R)-Pantothenoyl)-L-cysteine <=> ADP + (R)-4'-Phosphopantothenoyl-L-cysteine (R04391, EC 2.7.1.33). Catalysed by type I pantothenate kinase: D7I47_04130.

## Modules complete in this genome
* Valine/isoleucine biosynthesis, pyruvate => valine / 2-oxobutanoate => isoleucine (M00019)
* Coenzyme A biosynthesis, pantothenate => CoA (M00120)
